Folate biosynthesis in Acidihalobacter prosperus V6
Subsystem of EMBL GEMs Acidihalobacter prosperus V6, a genome-scale metabolic model of Acidihalobacter prosperus V6. It holds 3 reactions and 1 gene.
The model file names no subsystems; reactions are grouped by the subsystem or pathway that their identifiers have in BiGG, VMH, KEGG or MetaCyc, so a group may be only a fragment of its pathway.

1. Dihydroneopterin aldolase
   Dihydroneopterin => Glycolaldehyde + 2 Amino 4 hydroxy 6 hydroxymethyl 7 8 dihydropteridine  (cytosol)

2. Dihydropteroate synthase
   4-Aminobenzoate + 2 Amino 4 hydroxy 6 hydroxymethyl 7 8 dihydropteridine => Dihydropteroate + H2O  (cytosol)
   Genes: WP_070072878.1

3. PABB, EC 2.6.1.85
   Chorismate + Ammonium => 4-amino-4-deoxychorismate + H2O  (cytosol)